One subsystem of EMBL GEMs Actinomyces ruminicola KPR 7B, a genome-scale metabolic model of Actinomyces ruminicola KPR 7B: 18 reactions and 22 genes.
The model file names no subsystems; reactions are grouped by the subsystem or pathway that their identifiers have in BiGG, VMH, KEGG or MetaCyc, so a group may be only a fragment of its pathway.

1. Calcium transport via ABC system, EC 3.6.3.8
   ATP [cytosol] + H2O [cytosol] + Calcium [extracellular space] -> ADP [cytosol] + Calcium [cytosol] + H+ [cytosol] + Phosphate [cytosol]
   Genes: WP_092607307.1

2. Cytochrome oxidase bd (ubiquinol-8: 2 protons)
   2 H+ [cytosol] + 0.5 O2 [cytosol] + Ubiquinol-8 [cytosol] -> H2O [cytosol] + Ubiquinone-8 [cytosol] + 2 H+ [extracellular space]
   Genes: WP_092610257.1 and WP_092610260.1 and WP_092610263.1 and WP_092610265.1

3. Glycerol-3-phosphate dehydrogenase (ubiquinone-8)
   Glycerol 3-phosphate + Ubiquinone-8 -> Dihydroxyacetone phosphate + Ubiquinol-8  (cytosol)
   Genes: WP_092606526.1 and WP_092606529.1

4. L-Lactate dehydrogenase (ubiquinone), EC 1.1.2.3
   L-Lactate + Ubiquinone-8 -> Pyruvate + Ubiquinol-8  (cytosol)
   Genes: WP_092606542.1 and WP_092606545.1 and WP_092606548.1

5. NADH dehydrogenase (ubiquinone-8 )
   H+ + NADH + Ubiquinone-8 -> NAD+ + Ubiquinol-8  (cytosol)
   Genes: WP_092532066.1

6. NADPH Quinone Reductase (Ubiquinone-8)
   H+ + NADPH + Ubiquinone-8 -> NADP+ + Ubiquinol-8  (cytosol)
   Genes: WP_092607832.1

7. NAD transhydrogenase, EC 1.6.1.3
   NAD+ + NADPH -> NADH + NADP+  (cytosol)
   Genes: WP_092607962.1 and WP_092608095.1

8. Nitrate reductase (Ubiquinol-8)
   2 H+ [cytosol] + Nitrate [cytosol] + Ubiquinol-8 [cytosol] -> H2O [cytosol] + Nitrite [cytosol] + Ubiquinone-8 [cytosol] + 2 H+ [extracellular space]
   Genes: WP_092536797.1 and WP_092610167.1 and WP_092610171.1 and WP_092610485.1

9. QRr
   H+ + NADPH + Ubiquinone -> NADP+ + Ubiquinol  (cytosol)
   Genes: WP_092611405.1

10. NAD(P) transhydrogenase, EC 1.6.1.1
   NADH [cytosol] + NADP+ [cytosol] + 2 H+ [extracellular space] -> 2 H+ [cytosol] + NAD+ [cytosol] + NADPH [cytosol]
   Genes: WP_092607962.1 and WP_092608095.1

11. NAD(P) transhydrogenase (periplasm), EC 1.6.1.1
   NADH [cytosol] + NADP+ [cytosol] + 2 H+ [periplasm] -> 2 H+ [cytosol] + NAD+ [cytosol] + NADPH [cytosol]
   Genes: WP_092607962.1 and WP_092608095.1

12. Thioredoxin reductase (NADPH), EC 1.8.1.9
   H+ + NADPH + Oxidized thioredoxin -> NADP+ + Reduced thioredoxin  (cytosol)
   Genes: WP_092607201.1 or WP_092607366.1 or WP_092607369.1

13. Dimethyl sulfoxide reductase (Demethylmenaquinol 8)
   2-Demethylmenaquinol 8 [cytosol] + Dimethyl sulfoxide [extracellular space] -> 2-Demethylmenaquinone 8 [cytosol] + Dimethyl sulfide [extracellular space] + H2O [extracellular space]

14. Glycerol-3-phosphate dehydrogenase (demethylmenaquinone-8), EC 1.1.99.5
   2-Demethylmenaquinone 8 + Glycerol 3-phosphate -> 2-Demethylmenaquinol 8 + Dihydroxyacetone phosphate  (cytosol)
   Genes: WP_092606526.1 and WP_092606529.1

15. Glycerol-3-phosphate dehydrogenase (menaquinone-8)
   Glycerol 3-phosphate + Menaquinone 8 -> Dihydroxyacetone phosphate + Menaquinol 8  (cytosol)
   Genes: WP_092606526.1 and WP_092606529.1

16. Nitrate reductase (Menaquinol-8)
   2 H+ [cytosol] + Menaquinol 8 [cytosol] + Nitrate [cytosol] -> H2O [cytosol] + Menaquinone 8 [cytosol] + Nitrite [cytosol] + 2 H+ [extracellular space]
   Genes: WP_092536797.1 and WP_092610167.1 and WP_092610171.1 and WP_092610485.1

17. L-Lactate dehydrogenase (menaquinone), EC 1.1.2.3
   L-Lactate + Menaquinone 8 -> Menaquinol 8 + Pyruvate  (cytosol)
   Genes: WP_092606542.1 and WP_092606545.1 and WP_092606548.1

18. NADH dehydrogenase (menaquinone-8 & 0 protons)
   H+ + Menaquinone 8 + NADH -> Menaquinol 8 + NAD+  (cytosol)
   Genes: WP_092532066.1

Genes: WP_092607307.1, WP_092610257.1, WP_092610260.1, WP_092610263.1, WP_092610265.1, WP_092606526.1, WP_092606529.1, WP_092606542.1, WP_092606545.1, WP_092606548.1, WP_092532066.1, WP_092607832.1, WP_092607962.1, WP_092608095.1, WP_092536797.1, WP_092610167.1, WP_092610171.1, WP_092610485.1, WP_092611405.1, WP_092607201.1, WP_092607366.1, WP_092607369.1

Subsystem: Oxidative Phosphorylation